# Cellular respiration > oxidative phosphorylation > NADH dehydrogenase complex > non-core modules > component NDUFS5/15kDa

Organism: Marchantia polymorpha
Source: MapMan bin assignment (MapMan store resource 538)

Genes assigned to this bin (1):
- mapoly0155s0025

Identifier: 2.4.1.4.4
Parent bin: Cellular respiration > oxidative phosphorylation > NADH dehydrogenase complex > non-core modules
